Metabolic network maranas_iVS941_2 of Methanosarcina acetivorans (strain ATCC 35395 / DSM 2834 / JCM 12185 / C2A): one group of reactions.

- Succinate-semialdehyde dehydrogenase (NAD) (SSALx): NAD(+) + succinate semialdehyde + H2O => NADH + 2 H(+) + succinate [cytoplasm]
- Succinate-semialdehyde dehydrogenase (NADP) (SSALy): NADP(+) + succinate semialdehyde + H2O => NADPH + 2 H(+) + succinate [cytoplasm]
- pyruvaldehyde:NAD+ oxidoreductase (R00203): NADH + 2 H(+) + pyruvate <=> NAD(+) + methylglyoxal + H2O [cytoplasm]
- Glutamyl-tRNA reductase (GLUTRR): NADPH + L-Glutamyl-tRNA(Glu) => NADP(+) + (S)-4-amino-5-oxopentanoate + a tRNAglu [cytoplasm]
- Glyceraldehyde-3-phosphate dehydrogenase (GAPD): (2R)-3-phospho-glyceroyl phosphate + NADH + 3 H(+) <=> NAD(+) + glyceraldehyde 3-phosphate + phosphate [cytoplasm]
- (GAPD_nadp): (2R)-3-phospho-glyceroyl phosphate + NADPH + 3 H(+) <=> NADP(+) + glyceraldehyde 3-phosphate + phosphate [cytoplasm]
- N-acetyl-g-glutamyl-phosphate reductase (AGPR): N-acetyl-L-glutamate 5-semialdehyde + NADP(+) + phosphate <=> NADPH + N-acetyl-L-glutamyl 5-phosphate + H(+) [cytoplasm]
- Aldehyde dehydrogenase formaldehyde NAD (ALDD1): formaldehyde + NAD(+) + H2O => NADH + 2 H(+) + formate [cytoplasm]
- Aldehyde dehydrogenase (acetaldehyde, NAD) (ALDD2x): NAD(+) + acetaldehyde + H2O => NADH + 2 H(+) + acetate [cytoplasm]
- ASADi (ASADi): 4-phospho-L-aspartate + NADPH + H(+) => NADP(+) + L-aspartate 4-semialdehyde + phosphate [cytoplasm]
- Glutamate 5 semialdehyde dehydrogenase (G5SD2): NADH + L-glutamyl 5-phosphate + H(+) => L-glutamate 5-semialdehyde + NAD(+) + phosphate [cytoplasm]

Group: Oxidoreductases: acting on the aldehyde or oxo group of donors (EC 1.2)
